A KEGG organism pathway
Organism: Temnothorax americanus (Eukaryotes > Animals > Insects > Hymenoptera)
Projected from a reference pathway through KEGG orthologs, so not all of it need apply to this organism.
Only part of this genome's gene assignments is listed here.

Genes
Chrac-14 (143901235): DNA polymerase epsilon subunit 3 [K02326; EC 2.7.7.7]
Pont (143908474): RuvB-like protein 1 [K04499; EC 5.6.2.4]
Uch-l5 (143906206): ubiquitin carboxyl-terminal hydrolase L5 [K05610; EC 3.4.19.12]
143895038: histone deacetylase 1/2 [K06067; EC 3.5.1.98]
Hdac1 (143904006): histone deacetylase 1/2 [K06067; EC 3.5.1.98]
Nipped-a (143897438): transformation/transcription domain-associated protein [K08874]
143907941: transcription factor YY [K09201]
Caf1-55 (143898468): histone-binding protein RBBP4 [K10752]
Tip60 (143907355): histone acetyltransferase HTATIP [K11304; EC 2.3.1.48]
Brd8 (143903433): bromodomain-containing protein 8 [K11321]
Dmap1 (143904815): DNA methyltransferase 1-associated protein 1 [K11324]
Mbd-like (143901747): methyl-CpG-binding domain protein 2 [K11590]
Brm (143900405): SWI/SNF-related matrix-associated actin-dependent regulator of chromatin subfamily A member 2/4 [K11647; EC 5.6.2.-]
Snr1 (143906355): SWI/SNF-related matrix-associated actin-dependent regulator of chromatin subfamily B member 1 [K11648]
Mor (143899950): SWI/SNF-related matrix-associated actin-dependent regulator of chromatin subfamily C [K11649]
Bap60 (143905752): SWI/SNF-related matrix-associated actin-dependent regulator of chromatin subfamily D [K11650]
Osa (143898405): AT-rich interactive domain-containing protein 1 [K11653]
Iswi (143901890): SWI/SNF-related matrix-associated actin-dependent regulator of chromatin subfamily A member 5 [K11654; EC 5.6.2.-]
Acf (143897165): bromodomain adjacent to zinc finger domain protein 1A [K11655]
Dom (143906652): helicase SRCAP/SWR1 [K11661; EC 5.6.2.-]
143895083: zinc finger HIT domain-containing protein 1 [K11663]
Ino80 (143903577): chromatin-remodeling ATPase INO80 [K11665; EC 5.6.2.-]
L(3)l1231 (143899519): INO80 complex subunit D [K11668]
Arp8 (143908405): actin-related protein 8 [K11673]
Rcd5 (143906305): microspherule protein 1 [K11674]
Polybromo (143894028): protein polybromo-1 [K11757]
Bap170 (143893423): AT-rich interactive domain-containing protein 2 [K11765]
D4 (143897669): zinc finger protein ubi-d4 [K13196]
Lint-o (143899701): zinc finger protein ubi-d4 [K13196]
Simj (143902574): transcriptional repressor p66 [K23194]
143902698: cat eye syndrome critical region protein 2 [K25830]

The pathway described above: ATP-dependent chromatin remodeling - Temnothorax americanus
KEGG pathway tame03082
Class: Genetic Information Processing > Chromosome
